L-valine biosynthesis in Brenneria alni

Class: Amino-acid biosynthesis. Proteins placed by automatic annotation (unreviewed entries).

Sub-pathway: L-valine from pyruvate
Step 1 of 4: acetolactate synthase (EC 2.2.1.6). Genes: BIY29_13595 (A0A421DLY2), BIY29_00335 (A0A421DTR5), BIY29_00340 (A0A421DTS3), BIY29_00435 (A0A421DTX2)
  2 pyruvate + H(+) = (2S)-2-acetolactate + CO2 [RHEA:25249]
Step 2 of 4: ketol-acid reductoisomerase (NADP(+)) (EC 1.1.1.86); ketol-acid reductoisomerase [NAD(P)(+)] (EC 1.1.1.383). Genes: ilvC (BIY29_13560, A0A421DM25)
  (2R)-2,3-dihydroxy-3-methylbutanoate + NADP(+) = (2S)-2-acetolactate + NADPH + H(+) [RHEA:22068]
  (2R,3R)-2,3-dihydroxy-3-methylpentanoate + NADP(+) = (S)-2-ethyl-2-hydroxy-3-oxobutanoate + NADPH + H(+) [RHEA:13493]
Step 3 of 4: dihydroxy-acid dehydratase (EC 4.2.1.9). Genes: ilvD (BIY29_13580, A0A421DLU9)
  (2R)-2,3-dihydroxy-3-methylbutanoate = 3-methyl-2-oxobutanoate + H2O [RHEA:24809]
  (2R,3R)-2,3-dihydroxy-3-methylpentanoate = (S)-3-methyl-2-oxopentanoate + H2O [RHEA:27694]
Step 4 of 4: branched-chain-amino-acid transaminase (EC 2.6.1.42). Genes: ilvE (BIY29_13585, A0A421DLR7)
  L-isoleucine + 2-oxoglutarate = (S)-3-methyl-2-oxopentanoate + L-glutamate [RHEA:24801]
  L-leucine + 2-oxoglutarate = 4-methyl-2-oxopentanoate + L-glutamate [RHEA:18321]
  L-valine + 2-oxoglutarate = 3-methyl-2-oxobutanoate + L-glutamate [RHEA:24813]
